One subsystem of EMBL GEMs Desulfovibrio zosterae DSM 11974, a genome-scale metabolic model of Desulfovibrio zosterae DSM 11974: 5 reactions and 9 genes.
The model file names no subsystems; reactions are grouped by the subsystem or pathway that their identifiers have in BiGG, VMH, KEGG or MetaCyc, so a group may be only a fragment of its pathway.

reaction | equation | compartment | EC | gene rule | PMID
L-Lactate dehydrogenase (ubiquinone) | L-Lactate + Ubiquinone-8 => Pyruvate + Ubiquinol-8 | cytosol | 1.1.2.3 | WP_027721944.1 | -
L-Lactate dehydrogenase (menaquinone) | L-Lactate + Menaquinone 8 => Menaquinol 8 + Pyruvate | cytosol | 1.1.2.3 | WP_027721944.1 | -
Nitrite Reductase (NADH) | 5 H+ + 3 NADH + Nitrite => 2 H2O + 3 NAD+ + Ammonium | cytosol | 1.7.1.4 | WP_027721698.1 | -
Thioredoxin reductase (NADPH) | H+ + NADPH + Oxidized thioredoxin => NADP+ + Reduced thioredoxin | cytosol | 1.8.1.9 | WP_027720675.1 or WP_027720743.1 or WP_027722574.1 or WP_027722743.1 or WP_027722876.1 or WP_084146817.1 or (WP_027722574.1 and WP_027722744.1) or (WP_027722574.1 and WP_084146817.1) | -
Thiosulfate Dehydrogenase Demethylmenaquinol 8  periplasm | 2-Demethylmenaquinol 8 [cytosol] + 2 H+ [periplasm] + Thiosulfate [periplasm] => 2-Demethylmenaquinone 8 [cytosol] + 2 H+ [cytosol] + Hydrogen sulfide [periplasm] + Sulfite [periplasm] | several | - | - | -

Genes: WP_027721944.1, WP_027721698.1, WP_027720675.1, WP_027720743.1, WP_027722574.1, WP_027722743.1, WP_027722876.1, WP_084146817.1, WP_027722744.1

Subsystem: Oxidative Phosphorylation